A KEGG organism pathway
Organism: Streptomyces aquilus (Prokaryotes > Bacteria > Actinomycetota > Streptomyces)
Projected from a reference pathway through KEGG orthologs, so not all of it need apply to this organism.

## Reactions
* UDP-N-acetyl-alpha-D-glucosamine => UDP-N-acetyl-3-(1-carboxyvinyl)-D-glucosamine. Phosphoenolpyruvate + UDP-N-acetyl-alpha-D-glucosamine <=> UDP-N-acetyl-3-(1-carboxyvinyl)-D-glucosamine + Orthophosphate (R00660, EC 2.5.1.7). Catalysed by UDP-N-acetylglucosamine 1-carboxyvinyltransferase: murA (EJC51_20095), EJC51_35760, EJC51_46795.
* UDP-N-acetyl-3-(1-carboxyvinyl)-D-glucosamine => UDP-N-acetylmuramate. UDP-N-acetylmuramate + NAD+ <=> UDP-N-acetyl-3-(1-carboxyvinyl)-D-glucosamine + NADH + H+ (R03191, EC 1.3.1.98). Catalysed by UDP-N-acetylmuramate dehydrogenase: EJC51_28915.
* UDP-N-acetylmuramate => UDP-N-acetylmuramoyl-L-alanine. ATP + UDP-N-acetylmuramate + L-Alanine <=> ADP + Orthophosphate + UDP-N-acetylmuramoyl-L-alanine (R03193, EC 6.3.2.8). Catalysed by UDP-N-acetylmuramate--alanine ligase: EJC51_36145.
* UDP-N-acetylmuramoyl-L-alanine => UDP-N-acetylmuramoyl-L-alanyl-D-glutamate. ATP + UDP-N-acetylmuramoyl-L-alanine + D-Glutamate <=> ADP + Orthophosphate + UDP-N-acetylmuramoyl-L-alanyl-D-glutamate (R02783, EC 6.3.2.9). Catalysed by UDP-N-acetylmuramoylalanine--D-glutamate ligase: EJC51_14050.
* UDP-N-acetylmuramoyl-L-alanyl-gamma-D-glutamyl-L-lysine + D-Alanyl-D-alanine => UDPMurNAc(oyl-L-Ala-D-gamma-Glu-L-Lys-D-Ala-D-Ala). ATP + UDP-N-acetylmuramoyl-L-alanyl-gamma-D-glutamyl-L-lysine + D-Alanyl-D-alanine <=> ADP + Orthophosphate + UDPMurNAc(oyl-L-Ala-D-gamma-Glu-L-Lys-D-Ala-D-Ala) (R04573, EC 6.3.2.10). Catalysed by UDP-N-acetylmuramoyl-tripeptide--D-alanyl-D-alanine ligase: EJC51_03775, EJC51_14060.
* UDPMurNAc(oyl-L-Ala-D-gamma-Glu-L-Lys-D-Ala-D-Ala) + di-trans,poly-cis-Undecaprenyl phosphate => MurAc(oyl-L-Ala-D-gamma-Glu-L-Lys-D-Ala-D-Ala)-diphospho-undecaprenol. UDPMurNAc(oyl-L-Ala-D-gamma-Glu-L-Lys-D-Ala-D-Ala) + di-trans,poly-cis-Undecaprenyl phosphate <=> UMP + MurAc(oyl-L-Ala-D-gamma-Glu-L-Lys-D-Ala-D-Ala)-diphospho-undecaprenol (R05629, EC 2.7.8.13). Catalysed by phospho-N-acetylmuramoyl-pentapeptide-transferase: EJC51_14055.
* MurAc(oyl-L-Ala-D-gamma-Glu-L-Lys-D-Ala-D-Ala)-diphospho-undecaprenol => Undecaprenyl-diphospho-N-acetylmuramoyl-(N-acetylglucosamine)-L-alanyl-gamma-D-glutamyl-L-lysyl-D-alanyl-D-alanine. MurAc(oyl-L-Ala-D-gamma-Glu-L-Lys-D-Ala-D-Ala)-diphospho-undecaprenol + UDP-N-acetyl-alpha-D-glucosamine <=> Undecaprenyl-diphospho-N-acetylmuramoyl-(N-acetylglucosamine)-L-alanyl-gamma-D-glutamyl-L-lysyl-D-alanyl-D-alanine + UDP (R05662, EC 2.4.1.227). Catalysed by UDP-N-acetylglucosamine--N-acetylmuramyl-(pentapeptide) pyrophosphoryl-undecaprenol N-acetylglucosamine transferase: EJC51_00215, murG (EJC51_14040), EJC51_45460, EJC51_47330.
* Undecaprenyl-diphospho-N-acetylmuramoyl-(N-acetylglucosamine)-L-alanyl-gamma-D-glutamyl-L-lysyl-D-alanyl-D-alanine => Undecaprenyl-diphospho-N-acetylmuramoyl-(N-acetylglucosamine)-L-alanyl-D-isoglutaminyl-L-lysyl-D-alanyl-D-alanine. ATP + Undecaprenyl-diphospho-N-acetylmuramoyl-(N-acetylglucosamine)-L-alanyl-gamma-D-glutamyl-L-lysyl-D-alanyl-D-alanine + Ammonia <=> ADP + Orthophosphate + Undecaprenyl-diphospho-N-acetylmuramoyl-(N-acetylglucosamine)-L-alanyl-D-isoglutaminyl-L-lysyl-D-alanyl-D-alanine (R05030, EC 6.3.5.13). Catalysed by lipid II isoglutaminyl synthase (glutamine-hydrolysing): EJC51_08505; lipid II isoglutaminyl synthase (glutamine-hydrolysing): EJC51_08500.
* UDP-N-acetylmuramoyl-L-alanyl-D-glutamate => UDP-N-acetylmuramoyl-L-alanyl-gamma-D-glutamyl-meso-2,6-diaminopimelate. ATP + UDP-N-acetylmuramoyl-L-alanyl-D-glutamate + meso-2,6-Diaminoheptanedioate <=> ADP + Orthophosphate + UDP-N-acetylmuramoyl-L-alanyl-gamma-D-glutamyl-meso-2,6-diaminopimelate (R02788, EC 6.3.2.13). Catalysed by UDP-N-acetylmuramoyl-L-alanyl-D-glutamate--2,6-diaminopimelate ligase: EJC51_14065.
* UDP-N-acetylmuramoyl-L-alanyl-gamma-D-glutamyl-meso-2,6-diaminopimelate + D-Alanyl-D-alanine => UDP-N-acetylmuramoyl-L-alanyl-D-glutamyl-6-carboxy-L-lysyl-D-alanyl-D-alanine. ATP + UDP-N-acetylmuramoyl-L-alanyl-gamma-D-glutamyl-meso-2,6-diaminopimelate + D-Alanyl-D-alanine <=> ADP + Orthophosphate + UDP-N-acetylmuramoyl-L-alanyl-D-glutamyl-6-carboxy-L-lysyl-D-alanyl-D-alanine (R04617, EC 6.3.2.10). Catalysed by UDP-N-acetylmuramoyl-tripeptide--D-alanyl-D-alanine ligase: EJC51_03775, EJC51_14060.
* UDP-N-acetylmuramoyl-L-alanyl-D-glutamyl-6-carboxy-L-lysyl-D-alanyl-D-alanine + di-trans,poly-cis-Undecaprenyl phosphate => Undecaprenyl-diphospho-N-acetylmuramoyl-L-alanyl-D-glutamyl-meso-2,6-diaminopimeloyl-D-alanyl-D-alanine. UDP-N-acetylmuramoyl-L-alanyl-D-glutamyl-6-carboxy-L-lysyl-D-alanyl-D-alanine + di-trans,poly-cis-Undecaprenyl phosphate <=> UMP + Undecaprenyl-diphospho-N-acetylmuramoyl-L-alanyl-D-glutamyl-meso-2,6-diaminopimeloyl-D-alanyl-D-alanine (R05630, EC 2.7.8.13). Catalysed by phospho-N-acetylmuramoyl-pentapeptide-transferase: EJC51_14055.
* Undecaprenyl-diphospho-N-acetylmuramoyl-L-alanyl-D-glutamyl-meso-2,6-diaminopimeloyl-D-alanyl-D-alanine => Undecaprenyl-diphospho-N-acetylmuramoyl-(N-acetylglucosamine)-L-alanyl-D-glutamyl-meso-2,6-diaminopimeloyl-D-alanyl-D-alanine. Undecaprenyl-diphospho-N-acetylmuramoyl-L-alanyl-D-glutamyl-meso-2,6-diaminopimeloyl-D-alanyl-D-alanine + UDP-N-acetyl-alpha-D-glucosamine <=> Undecaprenyl-diphospho-N-acetylmuramoyl-(N-acetylglucosamine)-L-alanyl-D-glutamyl-meso-2,6-diaminopimeloyl-D-alanyl-D-alanine + UDP (R05032, EC 2.4.1.227). Catalysed by UDP-N-acetylglucosamine--N-acetylmuramyl-(pentapeptide) pyrophosphoryl-undecaprenol N-acetylglucosamine transferase: EJC51_00215, murG, EJC51_45460, EJC51_47330.
* UDP-N-acetyl-3-(1-carboxyvinyl)-D-glucosamine => UDP-N-acetylmuramate. UDP-N-acetylmuramate + NADP+ <=> UDP-N-acetyl-3-(1-carboxyvinyl)-D-glucosamine + NADPH + H+ (R03192, EC 1.3.1.98). Catalysed by UDP-N-acetylmuramate dehydrogenase: EJC51_28915.
* D-Alanine <=> D-Alanyl-D-alanine. ATP + 2 D-Alanine <=> ADP + Orthophosphate + D-Alanyl-D-alanine (R01150, EC 6.3.2.4). Catalysed by D-alanine-D-alanine ligase: EJC51_34060.
* trans,trans-Farnesyl diphosphate => di-trans,poly-cis-Undecaprenyl diphosphate. trans,trans-Farnesyl diphosphate + 8 Isopentenyl diphosphate <=> di-trans,poly-cis-Undecaprenyl diphosphate + 8 Diphosphate (R06447, EC 2.5.1.31). Catalysed by undecaprenyl diphosphate synthase: EJC51_16535.
* di-trans,poly-cis-Undecaprenyl diphosphate => di-trans,poly-cis-Undecaprenyl phosphate. di-trans,poly-cis-Undecaprenyl diphosphate + H2O <=> di-trans,poly-cis-Undecaprenyl phosphate + Orthophosphate (R05627, EC 3.6.1.27). Catalysed by undecaprenyl-diphosphatase: EJC51_06690, EJC51_09125; undecaprenyl-diphosphatase: EJC51_23575.

## Other genes on the map
* EJC51_14070: penicillin-binding protein 2 [K03587; EC 3.4.16.4]
* ftsW (EJC51_14045): putative lipid II flippase FtsW [K03588; EC 2.4.99.28]
* EJC51_24985: FtsW\/RodA\/SpoVE family cell cycle protein [K03588; EC 2.4.99.28]
* EJC51_32590: FtsW\/RodA\/SpoVE family cell cycle protein [K03588; EC 2.4.99.28]
* EJC51_24980: penicillin-binding protein 2 [K05364]
* EJC51_31195: penicillin-binding protein [K05366; EC 2.4.99.28, 3.4.16.4]
* mrdA (EJC51_17195): penicillin-binding protein 2 [K05515; EC 3.4.16.4]
* rodA (EJC51_17190): rod shape-determining protein RodA [K05837; EC 2.4.99.28]
* EJC51_06650: D-alanyl-D-alanine carboxypeptidase [K07258; EC 3.4.16.4]
* EJC51_21905: D-alanyl-D-alanine carboxypeptidase [K07258; EC 3.4.16.4]
* EJC51_25200: D-alanyl-D-alanine carboxypeptidase [K07258; EC 3.4.16.4]
* EJC51_30050: DUF5136 domain-containing protein [K07258; EC 3.4.16.4]
* dacB (EJC51_20305): D-alanyl-D-alanine carboxypeptidase\/D-alanyl-D-alanine-endopeptidase [K07259; EC 3.4.16.4, 3.4.21.-]
* dacB (EJC51_27305): D-alanyl-D-alanine carboxypeptidase\/D-alanyl-D-alanine-endopeptidase [K07259; EC 3.4.16.4, 3.4.21.-]

The pathway described above: Peptidoglycan biosynthesis - Streptomyces aquilus
KEGG pathway saqu00550
Class: Metabolism > Glycan biosynthesis and metabolism
